Organism: Pisum sativum
Source: MapMan bin assignment (PLAZA 5.0)

Lysophospholipase (2):
Psat3g085520, Psat6g052880

Synthase (10):
Psat0s1560g0040, Psat3g005640, Psat3g005680, Psat6g141480, Psat1g085080, Psat3g006280, Psat7g240920, Psat0s1560g0080, Psat6g065400, Psat6g141520

Synthase (1):
Psat1g097080

MapMan bin: Cell wall organisation > cutin and suberin > cutin polyester biosynthesis
Identifier: 21.9.5
Parent bin: Cell wall organisation > cutin and suberin
Child terms with annotated genes: Cell wall organisation > cutin and suberin > cutin polyester biosynthesis > lysophospholipase (BDG) (2); Cell wall organisation > cutin and suberin > cutin polyester biosynthesis > cutin synthase (CD) (10); Cell wall organisation > cutin and suberin > cutin polyester biosynthesis > cutin synthase (DCR) (1)
